Lipid metabolism > fatty acid biosynthesis > acetyl-CoA carboxylation > polymeric acetyl-CoA carboxylase complex > carboxyltransferase subunit alpha
Medicago truncatula, MapMan bin assignment (PLAZA 5.0)

Identifier: 5.1.3.2.1
Parent bin: Lipid metabolism > fatty acid biosynthesis > acetyl-CoA carboxylation > polymeric acetyl-CoA carboxylase complex

Genes assigned to this bin (1):
- Medtr7g066870
